Polypeptide chain elongation in Streptomyces solincola

Class: Protein biosynthesis. Proteins placed by automatic annotation (unreviewed entries).

Other members. Genes: efp (C6N75_18580, A0A2S9PTL7)
